IAA biosynthesis VI (via indole-3-acetamide)

Organism: Oryza meyeriana var. granulata
Source: Plant Reactome R-OGR-1119388; GO: obsolete indoleacetic acid biosynthetic process via tryptophan (GO:0009848)

Inferred computationally, by protein orthology, from the curated rice pathway; names of forms and residue numbers follow that pathway's proteins.

Parent pathway: Hormone signaling, transport, and metabolism

Steps:

Reaction 1: indole acetamide hydrolase/amidase
Inputs: indole-3-acetamide + H2O
Outputs: IAA + NH3
Compartment: cytosol
Catalyst: Homologues of amidase family protein (LOC_OS04G02754.1), amidase activity (EC 3.5.1.4)
Where:
  IAA = indole-3-acetic acid
  Homologues of amidase family protein (LOC_OS04G02754.1) = any of GrLcomp92372_c0_seq1, GrLcomp92372_c0_seq2, GrLcomp76989_c0_seq2, GrLcomp76989_c0_seq1

Members (4): GrLcomp76989_c0_seq1, GrLcomp76989_c0_seq2, GrLcomp92372_c0_seq1, GrLcomp92372_c0_seq2